One subsystem of EMBL GEMs Octadecabacter temperatus SB1, a genome-scale metabolic model of Octadecabacter temperatus SB1: 6 reactions and 8 genes.
The model file names no subsystems; reactions are grouped by the subsystem or pathway that their identifiers have in BiGG, VMH, KEGG or MetaCyc, so a group may be only a fragment of its pathway.

1. Malate synthase, EC 2.3.3.9
   Acetyl-CoA + Glyoxylate + H2O => Coenzyme A + H+ + L-Malate  (cytosol)
   Genes: WP_049834061.1

2. Malic enzyme (NAD), EC 1.1.1.39
   L-Malate + Nicotinamide adenine dinucleotide => CO2 + Nicotinamide adenine dinucleotide - reduced + Pyruvate  (cytosol)
   Genes: WP_049834992.1

3. Malic enzyme (NADP), EC 1.1.1.40
   L-Malate + Nicotinamide adenine dinucleotide phosphate => CO2 + Nicotinamide adenine dinucleotide phosphate - reduced + Pyruvate  (cytosol)
   Genes: WP_049835108.1 or WP_049835872.1

4. Inorganic diphosphatase, EC 3.6.1.1
   H2O + Diphosphate => H+ + 2 Phosphate  (cytosol)
   Genes: WP_049833639.1 or WP_049834867.1 or WP_049835033.1

5. Inorganic triphosphatase, EC 3.6.1.25
   H2O + Inorganic triphosphate => H+ + Phosphate + Diphosphate  (cytosol)
   Genes: WP_049834867.1 or WP_049835033.1

6. Phosphoenolpyruvate carboxykinase, EC 4.1.1.49
   ATP + Oxaloacetate => ADP + CO2 + Phosphoenolpyruvate  (cytosol)
   Genes: WP_049833245.1

Genes: WP_049834061.1, WP_049834992.1, WP_049835108.1, WP_049835872.1, WP_049833639.1, WP_049834867.1, WP_049835033.1, WP_049833245.1

Subsystem: Anaplerotic Reactions